Organism: Prasinoderma coloniale
Source: MapMan bin assignment (PLAZA 5.0)

Genes assigned to this bin (1):
- PRCOL_00006664

MapMan bin: Chromatin organisation > post-translational histone modification > histone lysine methylation > JmjC group histone demethylase activities > histone demethylase (PKDM12)
Identifier: 12.3.3.8.8
Parent bin: Chromatin organisation > post-translational histone modification > histone lysine methylation > JmjC group histone demethylase activities
